Monobactam biosynthesis - Bombella sp. ESL0368
KEGG pathway bob00261
Organism: Bombella sp. ESL0368 (Prokaryotes > Bacteria > Alphaproteobacteria > Bombella)
The steps and any description are KEGG's general ones. This genome's genes are matched to them by orthology.
Class: Metabolism > Biosynthesis of other secondary metabolites

Reactions
L-Aspartate => 4-Phospho-L-aspartate. ATP + L-Aspartate <=> ADP + 4-Phospho-L-aspartate (R00480, EC 2.7.2.4). Catalysed by aspartate kinase: GN304_05235.
Sulfate => Adenylyl sulfate. ATP + Sulfate <=> Diphosphate + Adenylyl sulfate (R00529, EC 2.7.7.4). Catalysed by bifunctional enzyme CysN/CysC: cysC (GN304_01215); sulfate adenylyltransferase subunit 2: cysD (GN304_01210).
Pyruvate + L-Aspartate 4-semialdehyde => (2S,4S)-4-Hydroxy-2,3,4,5-tetrahydrodipicolinate. L-Aspartate 4-semialdehyde + Pyruvate <=> (2S,4S)-4-Hydroxy-2,3,4,5-tetrahydrodipicolinate + H2O (R10147, EC 4.3.3.7). Catalysed by 4-hydroxy-tetrahydrodipicolinate synthase: GN304_08260, GN304_03890.
(2S,4S)-4-Hydroxy-2,3,4,5-tetrahydrodipicolinate => 2,3,4,5-Tetrahydrodipicolinate. 2,3,4,5-Tetrahydrodipicolinate + NAD+ + H2O <=> (2S,4S)-4-Hydroxy-2,3,4,5-tetrahydrodipicolinate + NADH + H+ (R04198, EC 1.17.1.8). Catalysed by 4-hydroxy-tetrahydrodipicolinate reductase: GN304_01345.
(2S,4S)-4-Hydroxy-2,3,4,5-tetrahydrodipicolinate => 2,3,4,5-Tetrahydrodipicolinate. 2,3,4,5-Tetrahydrodipicolinate + NADP+ + H2O <=> (2S,4S)-4-Hydroxy-2,3,4,5-tetrahydrodipicolinate + NADPH + H+ (R04199, EC 1.17.1.8). Catalysed by 4-hydroxy-tetrahydrodipicolinate reductase: GN304_01345.

Other genes on the map
GN304_01295: aspartate-semialdehyde dehydrogenase [K00133; EC 1.2.1.11]
